Phospholipid metabolism in Ligilactobacillus apodemi DSM 16634 = JCM 16172

Class: Lipid metabolism. Proteins placed by automatic annotation (unreviewed entries).

Member: acyl phosphate:glycerol-3-phosphate acyltransferase (EC 2.3.1.275). Genes: plsY (FC32_GL001129, A0A0R1TR39)
  an acyl phosphate + sn-glycerol 3-phosphate = a 1-acyl-sn-glycero-3-phosphate + phosphate [RHEA:34075]
Member: phosphate acyltransferase (EC 2.3.1.274). Genes: plsX (FC32_GL000986, A0A0R1TQL9)
  a fatty acyl-[ACP] + phosphate = an acyl phosphate + holo-[ACP] [RHEA:42292]
